Organism: Phytoactinopolyspora mesophila. Proteins placed by automatic annotation (unreviewed entries).

Sub-pathway: 2-amino-4-hydroxy-6-hydroxymethyl-7,8-dihydropteridine diphosphate from 7,8-dihydroneopterin triphosphate
Step 3 of 4: dihydroneopterin aldolase (EC 4.1.2.25). Genes: folB (F7O44_13000, A0A7K3M443)
  7,8-dihydroneopterin = 6-hydroxymethyl-7,8-dihydropterin + glycolaldehyde [RHEA:10540]
Step 4 of 4: 2-amino-4-hydroxy-6-hydroxymethyldihydropteridine diphosphokinase (EC 2.7.6.3). Genes: folK (F7O44_12995, A0A7K3M3V2)
  6-hydroxymethyl-7,8-dihydropterin + ATP = (7,8-dihydropterin-6-yl)methyl diphosphate + AMP + H(+) [RHEA:11412]

Sub-pathway: 5,6,7,8-tetrahydrofolate from 7,8-dihydrofolate
Step 1 of 1: dihydrofolate reductase (EC 1.5.1.3). Genes: F7O44_19495 (A0A7K3MA32)
  (6S)-5,6,7,8-tetrahydrofolate + NADP(+) = 7,8-dihydrofolate + NADPH + H(+) [RHEA:15009]

Pathway: tetrahydrofolate biosynthesis (cofactor biosynthesis) in Phytoactinopolyspora mesophila.
